eriodictyol C-glucosylation

Organism: Quercus lobata
Source: ValleyoakCyc enzyme list, placed on PMN pathways by enzyme name (computationally predicted pathway/genome database)

Identifier: PWY-7188
Synonyms: eriodictyol C-glucosylation
Pathway class: Flavone Biosynthesis
Linked pathways: (2S)-eriodictyol -> luteolin biosynthesis
Expected taxonomic range: Viridiplantae
Expected taxonomic range: Viridiplantae
References: PMID 17404902, 1824129, 16651765, 12026171, 11172671, 20647377, 19411659, 16494903

Summary (from the reference record of this pathway):
C-glycosides are widespread in the plant kingdom and have been shown to occur in at least 20 families of angiosperms. Moreover, they have also been found in insects and microbes [PMID 17404902] and are attributed to a broad range of biological activities. They act as antioxidants [PMID 1824129], show antimicrobial activity [PMID 16651765], facilitate mycorrhizal symbioses [PMID 12026171], screen and protect from UV and are valuable agents in preventing lipoprotein oxidation and cancer development [PMID 11172671] in humans. C-glycosideflavonoids represent the largest group of C-glycosides and are especially dominant in cereals such as maize, wheat and rice [PMID 17404902]. The special attachment of the aglycone directly to the C1 of the pyranose ring of a sugar confers high structural stability to the C-glycosides which even withstand acidic treatment. The pathway has been shown to proceed via 2-hydroxyflavanone precursors. This first committed reaction of the pathway is catalyzed by a flavanone 2-hydroxylase which hydoxylates the corresponding flavanones [PMID 20647377]. The C-glycosyltransferase only acts on the open form of the 2-hydroxyflavanones, i.e. dibenzoylmethane tautomers which are subsequently glycosylated in either the 6C or 8C position of the A ring [PMID 19411659]. In vitro experiments showed that upon acidic treatment the 2-hydroxyflavanone glucosides were dehydrated to the corresponding flavones forming a mixture of 6C and 8C-glycosylflavones. However, in planta experiments demonstrated the existence of a C-glycosylflavanone dehydratase which preferentially catalyzed the formation of 6C-glycosylflavones [PMID 19411659]. C-glycosylflavones extracted from rice revealed a pattern of β-D-glucose attached to 6C and β-D-arabinopyranose attached to 8C of the A-ring whereas in wheat the pattern was β-D-glucose in 6C and β-D-xylopyranose in the 8C position [PMID 16494903]. To date the characterized C-glycosyltransferases only act on UDP-α-D-glucose in vitro [PMID 19411659] and the question whether or not one or more C-glycosyltransferases are involved in the pathway remains to be shown. Besides orientin and isoorientin various other C-glycosylflavones in cereals are produced from either (2S)-naringenin (see C-glycosylflavone biosynthesis I) or (2S)-pinocembrin (see C-glycosylflavone biosynthesis III).

Steps:
1. (2S)-eriodictyol + a reduced [NADPH-hemoprotein reductase] + dioxygen + H+ => 2-hydroxyeriodictyol + an oxidized [NADPH-hemoprotein reductase] + H2O (EC 1.14.14.162; RXN-14077)
   no enzyme is linked to this step in the database
2. 2-hydroxyeriodictyol <=> 1-(3,4-dihydroxyphenyl)-3-(2,4,6-trihydroxyphenyl)propane-1,3-dione + H+ (RXN-14078; spontaneous)
3. UDP-α-D-glucose + 1-(3,4-dihydroxyphenyl)-3-(2,4,6-trihydroxyphenyl)propane-1,3-dione => 1-(3,4-dihydroxyphenyl)-3-(3-C-glucosyl-2,4,6-trihydroxyphenyl)propane-1,3-dione + UDP + H+ (EC 2.4.1.360; RXN-14079)
   enzyme: 1-(3,4-dihydroxyphenyl)-3-(2,4,6-trihydroxyphenyl)propane-1,3-dione 3-C-glucosyltransferase, encoded by QL03P070943, QL03P070950, QL01P026517, QL02P039350, QL02P073358
4. 1-(3,4-dihydroxyphenyl)-3-(3-C-glucosyl-2,4,6-trihydroxyphenyl)propane-1,3-dione => isoorientin + H2O (EC 4.2.1.M14; RXN-14081)
   no enzyme is linked to this step in the database
5. 1-(3,4-dihydroxyphenyl)-3-(3-C-glucosyl-2,4,6-trihydroxyphenyl)propane-1,3-dione => orientin + H2O (EC 4.2.1.M14; RXN-14082)
   no enzyme is linked to this step in the database
   follows step 3

Genes (5): QL03P070943, QL03P070950, QL01P026517, QL02P039350, QL02P073358
